A KEGG organism pathway
Organism: Arenibacter algicola (Prokaryotes > Bacteria > Bacteroidota > Arenibacter)
Genes are placed on KEGG's reference pathway by orthology. The organism may not use every step.

## Interactions and regulation (reference wiring, genes placed by orthology)
  Key: -> activation, -| inhibition, => induced expression, =| repressed expression, --- binding, -+- dissociation, ..> indirect effect, -/- lost interaction, ... state change.
  Molybdate is linked to the complex of ylmA + cysA + cysT + modA (relation type not given)
  Lipoprotein is linked to the complex of AREALGSMS7_03571 [lolD]/AREALGSMS7_04232 [lolD] + AREALGSMS7_00170 [lolC_E_F]/AREALGSMS7_01346 [lolC_E_F]/AREALGSMS7_03570 [lolC_E_F] (relation type not given)
  Lipopolysaccharide is linked to the complex of AREALGSMS7_02770 [lptB]/AREALGSMS7_04836 [lptB] + lptG + AREALGSMS7_04135 [lptF] (relation type not given)
  Phospholipid is linked to the complex of AREALGSMS7_00411 [mlaF]/AREALGSMS7_01189 [mlaF] + AREALGSMS7_00410 [mlaE]/AREALGSMS7_01188 [mlaE] + AREALGSMS7_01190 [mlaD]/AREALGSMS7_03212 [mlaD] (relation type not given)

## Genes
  modA (AREALGSMS7_02467): molybdate-binding periplasmic protein [K02020]
  cysT (AREALGSMS7_02469): sulfate transport system permease protein CysT [K02018]
  cysA (AREALGSMS7_02470): sulfate/thiosulfate import ATP-binding protein CysA [K02017; EC 7.3.2.5]
  ylmA (AREALGSMS7_02648): putative ABC transporter ATP-binding protein YlmA [K05776]
  AREALGSMS7_01190: MlaD protein [K02067]
  AREALGSMS7_03212: MlaD protein [K02067]
  AREALGSMS7_00410: putative phospholipid ABC transporter permease protein MlaE [K02066]
  AREALGSMS7_01188: putative phospholipid ABC transporter permease protein MlaE [K02066]
  AREALGSMS7_00411: putative ribonucleotide transport ATP-binding protein mkl [K02065]
  AREALGSMS7_01189: putative ribonucleotide transport ATP-binding protein mkl [K02065]
  AREALGSMS7_00170: lipoprotein-releasing system transmembrane protein LolE [K09808]
  AREALGSMS7_01346: lipoprotein-releasing system transmembrane protein LolE [K09808]
  AREALGSMS7_03570: lipoprotein-releasing system transmembrane protein LolE [K09808]
  AREALGSMS7_03571: lipoprotein-releasing system ATP-binding protein LolD [K09810; EC 7.6.2.-]
  AREALGSMS7_04232: lipoprotein-releasing system ATP-binding protein LolD [K09810; EC 7.6.2.-]
  AREALGSMS7_04135: putative permease YjgP/YjgQ family protein [K07091]
  lptG (AREALGSMS7_04916): lipopolysaccharide export system permease protein LptG [K11720]
  AREALGSMS7_02770: lipopolysaccharide export system ATP-binding protein LptB [K06861; EC 7.5.2.5]
  AREALGSMS7_04836: lipopolysaccharide export system ATP-binding protein LptB [K06861; EC 7.5.2.5]
  AREALGSMS7_00212: nitrous oxide metabolic protein [K19341]
  tcyN (AREALGSMS7_00213): L-cystine import ATP-binding protein TcyN [K19340]
  ftsX (AREALGSMS7_00839): cell division protein FtsX [K09811]
  ftsE (AREALGSMS7_02626): cell division ATP-binding protein FtsE [K09812]
  msbA (AREALGSMS7_03921): lipid A export ATP-binding/permease protein MsbA [K11085; EC 7.5.2.6]
  yheI (AREALGSMS7_04793): putative multidrug resistance ABC transporter ATP-binding/permease protein YheI [K18889]
  AREALGSMS7_02942: polar amino acid ABC transporter ATPase [K18890]

Name of this pathway: ABC transporters - Arenibacter algicola
KEGG pathway aalg02010
Class: Environmental Information Processing > Membrane transport
